Alanine, aspartate and glutamate metabolism - Peptostreptococcaceae bacterium oral taxon 929
KEGG pathway pbq00250
Organism: Peptostreptococcaceae bacterium oral taxon 929 (Prokaryotes > Bacteria > Clostridia > unclassified Peptostreptococcaceae)
Genes are placed on KEGG's reference pathway by orthology. The organism may not use every step.
Only part of this genome's gene assignments is listed here.
Class: Metabolism > Amino acid metabolism

[Reactions]
* L-Glutamate <=> Ammonia + 2-Oxoglutarate. L-Glutamate + NADP+ + H2O <=> 2-Oxoglutarate + Ammonia + NADPH + H+ (R00248, EC 1.4.1.13). Catalysed by glutamate synthase (NADPH) small chain: gltA (C3V37_01155).
* L-Glutamine + 2-Oxoglutarate => L-Glutamate. 2 L-Glutamate + NADP+ <=> L-Glutamine + 2-Oxoglutarate + NADPH + H+ (R00114, EC 1.4.1.13). Catalysed by glutamate synthase (NADPH) small chain: gltA.
* L-Glutamine => D-Glucosamine 6-phosphate. L-Glutamine + D-Fructose 6-phosphate <=> L-Glutamate + D-Glucosamine 6-phosphate (R00768, EC 2.6.1.16). Catalysed by glutamine---fructose-6-phosphate transaminase (isomerizing): glmS (C3V37_03220).
* L-Glutamine => 5-Phosphoribosylamine. 5-Phosphoribosylamine + Diphosphate + L-Glutamate <=> L-Glutamine + 5-Phospho-alpha-D-ribose 1-diphosphate + H2O (R01072, EC 2.4.2.14). Catalysed by amidophosphoribosyltransferase: purF (C3V37_03275).
* L-Aspartate => Fumarate. L-Aspartate <=> Fumarate + Ammonia (R00490, EC 4.3.1.1). Catalysed by aspartate ammonia-lyase: aspA (C3V37_03815).
* L-Aspartate => N6-(1,2-Dicarboxyethyl)-AMP. GTP + IMP + L-Aspartate <=> GDP + Orthophosphate + N6-(1,2-Dicarboxyethyl)-AMP (R01135, EC 6.3.4.4). Catalysed by adenylosuccinate synthase: C3V37_03265.
* N6-(1,2-Dicarboxyethyl)-AMP => Fumarate. N6-(1,2-Dicarboxyethyl)-AMP <=> Fumarate + AMP (R01083, EC 4.3.2.2). Catalysed by adenylosuccinate lyase: C3V37_03270.
* L-Aspartate => N-Carbamoyl-L-aspartate. Carbamoyl phosphate + L-Aspartate <=> Orthophosphate + N-Carbamoyl-L-aspartate (R01397, EC 2.1.3.2). Catalysed by aspartate carbamoyltransferase catalytic subunit: C3V37_00630.
